A KEGG organism pathway
Organism: Corynebacterium efficiens (Prokaryotes > Bacteria > Actinomycetota > Corynebacterium)
Genes are placed on KEGG's reference pathway by orthology. The organism may not use every step.

Reactions:
- D-Glucose 1-phosphate => dTDP-glucose. dTTP + D-Glucose 1-phosphate <=> Diphosphate + dTDP-glucose (R02328, EC 2.7.7.24). Catalysed by glucose-1-phosphate thymidylyltransferase: CE0342.
- dTDP-glucose => dTDP-4-oxo-6-deoxy-D-glucose. dTDP-glucose <=> dTDP-4-oxo-6-deoxy-D-glucose + H2O (R06513, EC 4.2.1.46). Catalysed by dTDP-glucose 4,6-dehydratase: CE0344.

Name of this pathway: Acarbose and validamycin biosynthesis - Corynebacterium efficiens
KEGG pathway cef00525
Class: Metabolism > Biosynthesis of other secondary metabolites
